Target: Atxn3
Organism: Mus musculus (translated from human by orthology)
Evidence: text mining, prediction, high-throughput screens or automatic expansion of pathway diagrams; not curated as such by hand
Identifier: Q9CVD2
Protein name: Ataxin-3

Text-mined or predicted regulation:
Foxo4 (Forkhead box protein O4) induces transcription of Atxn3 [ExTRI; PMID 21536589]
Tp53 (Cellular tumor antigen p53) induces transcription of Atxn3 [ExTRI, PAZAR, DoRothEA confidence D; PMID 21092747]
Transcription factors without a cited paper, each regulates transcription of Atxn3: Ctcf [ENCODE-proximal, PAZAR, DoRothEA confidence D]; E2f1, Egr1, Ets1, Fos, Foxa1, Mitf, Spi1, Tfap2c [PAZAR, DoRothEA confidence D]; Max, Usf1, Usf2 [ENCODE-proximal]